Molybdopterin biosynthesis in Amnibacterium flavum

Class: Cofactor biosynthesis. Proteins placed by automatic annotation (unreviewed entries).

Member: molybdopterin molybdotransferase (EC 2.10.1.1). Genes: DDQ50_06370 (A0A2V1HUT1)
  adenylyl-molybdopterin + molybdate = Mo-molybdopterin + AMP + H(+) [RHEA:35047]
Member: GTP 3',8-cyclase (EC 4.1.99.22). Genes: moaA (DDQ50_06340, A0A2V1HTX2)
  GTP + AH2 + S-adenosyl-L-methionine = (8S)-3',8-cyclo-7,8-dihydroguanosine 5'-triphosphate + 5'-deoxyadenosine + L-methionine + A + H(+) [RHEA:49576]
Member: cyclic pyranopterin monophosphate synthase (EC 4.6.1.17). Genes: moaC (DDQ50_06365, A0A2V1HXL6)
  (8S)-3',8-cyclo-7,8-dihydroguanosine 5'-triphosphate = cyclic pyranopterin phosphate + diphosphate [RHEA:49580]
